# Exopolysaccharide biosynthesis - Rhodopseudomonas palustris BisB18
KEGG pathway rpc00543
Organism: Rhodopseudomonas palustris BisB18 (Prokaryotes > Bacteria > Alphaproteobacteria > Rhodopseudomonas)
Genes are placed on KEGG's reference pathway by orthology. The organism may not use every step.
Class: Metabolism > Glycan biosynthesis and metabolism

Extracellular polysaccharides or exopolysaccharides (EPS) are diverse macromolecules synthesized by microorganisms and secreted into the surrounding environment. Major parts of biofilms for bacterial communities are formed by exopolysaccharides, such as colonic acid, alginate, Psl polysaccharide, poly-N-acetyl-glucosamine and vibrio polysaccharide. Other examples of EPSs include amylovoran and stewartan in plant-pathogenic bacteria, as well as industrially used xanthan.

Genes
  RPC_2024: Serine O-acetyltransferase [K00640; EC 2.3.1.30]
  RPC_3144: serine O-acetyltransferase [K00640; EC 2.3.1.30]
  RPC_3638: serine O-acetyltransferase [K00640; EC 2.3.1.30]
